XMP biosynthesis via de novo pathway in Candidatus Desulfovibrio trichonymphae

Class: Purine metabolism. Proteins placed by automatic annotation (unreviewed entries).

Sub-pathway: XMP from IMP
Step 1 of 1: IMP dehydrogenase (EC 1.1.1.205). Genes: guaB (RSDT_0986, A0A1J1DRM8)
  IMP + NAD(+) + H2O = XMP + NADH + H(+) [RHEA:11708]
